Organism: Hathewaya histolytica NCTC503, genome GCF_901482605.1 (Clostridia); 7 of 12 orthologous groups of one pathway present.

- RlmH, 23S rRNA pseudoU1915 N3-methylase RlmH (COG1576; EC 2.1.1.177): FGL08_RS12720 (WP_138211130.1, 159 aa)
  pseudouridine(1915) in 23S rRNA + S-adenosyl-L-methionine = N(3)-methylpseudouridine(1915) in 23S rRNA + S-adenosyl-L-homocysteine + H(+)
- RlmL, 23S rRNA G2445 N2-methylase RlmL (COG0116; EC 2.1.1.173): FGL08_RS08330 (WP_138210350.1, 377 aa)
  guanosine(2445) in 23S rRNA + S-adenosyl-L-methionine = N(2)-methylguanosine(2445) in 23S rRNA + S-adenosyl-L-homocysteine + H(+)
- RlmN, 23S rRNA A2503 and tRNA A37 adenine C2-methylase RlmN (COG0820; EC 2.1.1.192): FGL08_RS07440 (WP_138210190.1, 343 aa)
  (1) adenosine(2503) in 23S rRNA + 2 reduced [2Fe-2S]-[ferredoxin] + 2 S-adenosyl-L-methionine = 2-methyladenosine(2503) in 23S rRNA + 5'-deoxyadenosine + L-methionine + 2 oxidized [2Fe-2S]-[ferredoxin] + S-adenosyl-L-homocysteine. (2) adenosine(37) in tRNA + 2 reduced [2Fe-2S]-[ferredoxin] + 2 S-adenosyl-L-methionine = 2-methyladenosine(37) in tRNA + 5'-deoxyadenosine + L-methionine + 2 oxidized [2Fe-2S]-[ferredoxin] + S-adenosyl-L-homocysteine
- RlhA, 23S rRNA C2501 and tRNA U34 5'-hydroxylation protein RlhA/YrrN/YrrO (COG0826): FGL08_RS07660 (WP_138210226.1, 410 aa), FGL08_RS09685 (WP_138210595.1, 783 aa)
- RluA, 23S rRNA- or tRNA-specific pseudouridine synthase RluA (COG0564; EC 5.4.99.28;EC 5.4.99.29): FGL08_RS04990 (WP_138209730.1, 318 aa), FGL08_RS05655 (WP_138209858.1, 301 aa), FGL08_RS08055 (WP_138210298.1, 302 aa)
  uridine(32) in tRNA = pseudouridine(32) in tRNA; uridine(746) in 23S rRNA = pseudouridine(746) in 23S rRNA
- MrnC, 23S rRNA maturation mini-RNase III (COG1939; EC 3.1.26.-): FGL08_RS11815 (WP_138210985.1, 134 aa)
- YhaM, 23S rRNA maturation 3'-5' exoribonuclease YhaM (COG3481): FGL08_RS13055 (WP_138211181.1, 321 aa)
Not found in this genome: RlmE (COG0293), RlmF (COG3129), RlmJ (COG2961), RlmK (COG1092), RlmM (COG2933)

Pathway or system: 23S rRNA modification.
